# Tp57577_TGAC_v2_gene5302 targets

Organism: Trifolium pratense
Source: PlantRegMap
Method: promoter scan with the factor's binding motif, no further support

Genes with the motif in their promoter (754):
Tp57577_TGAC_v2_gene775, Tp57577_TGAC_v2_gene8534, Tp57577_TGAC_v2_gene28981, Tp57577_TGAC_v2_gene2857, Tp57577_TGAC_v2_gene15757, Tp57577_TGAC_v2_gene11318, Tp57577_TGAC_v2_gene22901, Tp57577_TGAC_v2_gene9784, Tp57577_TGAC_v2_gene34550, Tp57577_TGAC_v2_gene39254, Tp57577_TGAC_v2_gene3062, Tp57577_TGAC_v2_gene5722, Tp57577_TGAC_v2_gene1330, Tp57577_TGAC_v2_gene3280, Tp57577_TGAC_v2_gene29430, Tp57577_TGAC_v2_gene1951, Tp57577_TGAC_v2_gene18278, Tp57577_TGAC_v2_gene8123, Tp57577_TGAC_v2_gene572, Tp57577_TGAC_v2_gene22620, Tp57577_TGAC_v2_gene2977, Tp57577_TGAC_v2_gene17745, Tp57577_TGAC_v2_gene30495, Tp57577_TGAC_v2_gene9432, Tp57577_TGAC_v2_gene27170,
Tp57577_TGAC_v2_gene34542, Tp57577_TGAC_v2_gene25047, Tp57577_TGAC_v2_gene21523, Tp57577_TGAC_v2_gene17594, Tp57577_TGAC_v2_gene18227, Tp57577_TGAC_v2_gene599, Tp57577_TGAC_v2_gene19383, Tp57577_TGAC_v2_gene4074, Tp57577_TGAC_v2_gene15233, Tp57577_TGAC_v2_gene11626, Tp57577_TGAC_v2_gene5559, Tp57577_TGAC_v2_gene15435, Tp57577_TGAC_v2_gene1625, Tp57577_TGAC_v2_gene9424, Tp57577_TGAC_v2_gene22510, Tp57577_TGAC_v2_gene35489, Tp57577_TGAC_v2_gene11204, Tp57577_TGAC_v2_gene36141, Tp57577_TGAC_v2_gene18984, Tp57577_TGAC_v2_gene46, Tp57577_TGAC_v2_gene7284, Tp57577_TGAC_v2_gene6658, Tp57577_TGAC_v2_gene32373, Tp57577_TGAC_v2_gene5805, Tp57577_TGAC_v2_gene24778,
Tp57577_TGAC_v2_gene32656, Tp57577_TGAC_v2_gene7998, Tp57577_TGAC_v2_gene36652, Tp57577_TGAC_v2_gene16239, Tp57577_TGAC_v2_gene30482, Tp57577_TGAC_v2_gene29171, Tp57577_TGAC_v2_gene40812, Tp57577_TGAC_v2_gene27129, Tp57577_TGAC_v2_gene26272, Tp57577_TGAC_v2_gene4247, Tp57577_TGAC_v2_gene23764, Tp57577_TGAC_v2_gene37440, Tp57577_TGAC_v2_gene3889, Tp57577_TGAC_v2_gene31776, Tp57577_TGAC_v2_gene22732, Tp57577_TGAC_v2_gene34656, Tp57577_TGAC_v2_gene34564, Tp57577_TGAC_v2_gene33602, Tp57577_TGAC_v2_gene40091, Tp57577_TGAC_v2_gene21281, Tp57577_TGAC_v2_gene29243, Tp57577_TGAC_v2_gene25050, Tp57577_TGAC_v2_gene19975, Tp57577_TGAC_v2_gene26059, Tp57577_TGAC_v2_gene22246,
Tp57577_TGAC_v2_gene21977, Tp57577_TGAC_v2_gene26986, Tp57577_TGAC_v2_gene8185, Tp57577_TGAC_v2_gene38306, Tp57577_TGAC_v2_gene35979, Tp57577_TGAC_v2_gene22483, Tp57577_TGAC_v2_gene10284, Tp57577_TGAC_v2_gene39267, Tp57577_TGAC_v2_gene5763, Tp57577_TGAC_v2_gene8271, Tp57577_TGAC_v2_gene37851, Tp57577_TGAC_v2_gene33739, Tp57577_TGAC_v2_gene16511, Tp57577_TGAC_v2_gene12272, Tp57577_TGAC_v2_gene34259, Tp57577_TGAC_v2_gene17705, Tp57577_TGAC_v2_gene35959, Tp57577_TGAC_v2_gene6723, Tp57577_TGAC_v2_gene27655, Tp57577_TGAC_v2_gene20779, Tp57577_TGAC_v2_gene29094, Tp57577_TGAC_v2_gene37007, Tp57577_TGAC_v2_gene35330, Tp57577_TGAC_v2_gene38642, Tp57577_TGAC_v2_gene17990,
Tp57577_TGAC_v2_gene13555, Tp57577_TGAC_v2_gene22089, Tp57577_TGAC_v2_gene33135, Tp57577_TGAC_v2_gene40232, Tp57577_TGAC_v2_gene28373, Tp57577_TGAC_v2_gene21186, Tp57577_TGAC_v2_gene6041, Tp57577_TGAC_v2_gene35724, Tp57577_TGAC_v2_gene18497, Tp57577_TGAC_v2_gene32061, Tp57577_TGAC_v2_gene23124, Tp57577_TGAC_v2_gene9821, Tp57577_TGAC_v2_gene38739, Tp57577_TGAC_v2_gene15260, Tp57577_TGAC_v2_gene39354, Tp57577_TGAC_v2_gene5110, Tp57577_TGAC_v2_gene27418, Tp57577_TGAC_v2_gene37350, Tp57577_TGAC_v2_gene21952, Tp57577_TGAC_v2_gene39203, Tp57577_TGAC_v2_gene27380, Tp57577_TGAC_v2_gene29619, Tp57577_TGAC_v2_gene37278, Tp57577_TGAC_v2_gene24306, Tp57577_TGAC_v2_gene33998,
Tp57577_TGAC_v2_gene3766, Tp57577_TGAC_v2_gene13625, Tp57577_TGAC_v2_gene27274, Tp57577_TGAC_v2_gene10344, Tp57577_TGAC_v2_gene35303, Tp57577_TGAC_v2_gene15715, Tp57577_TGAC_v2_gene16963, Tp57577_TGAC_v2_gene4100, Tp57577_TGAC_v2_gene27773, Tp57577_TGAC_v2_gene22985, Tp57577_TGAC_v2_gene8802, Tp57577_TGAC_v2_gene31281, Tp57577_TGAC_v2_gene4725, Tp57577_TGAC_v2_gene33832, Tp57577_TGAC_v2_gene543, Tp57577_TGAC_v2_gene17946, Tp57577_TGAC_v2_gene166, Tp57577_TGAC_v2_gene7061, Tp57577_TGAC_v2_gene21956, Tp57577_TGAC_v2_gene5384, Tp57577_TGAC_v2_gene7305, Tp57577_TGAC_v2_gene31689, Tp57577_TGAC_v2_gene12916, Tp57577_TGAC_v2_gene33574, Tp57577_TGAC_v2_gene5444,
Tp57577_TGAC_v2_gene24034, Tp57577_TGAC_v2_gene11930, Tp57577_TGAC_v2_gene15180, Tp57577_TGAC_v2_gene2217, Tp57577_TGAC_v2_gene28221, Tp57577_TGAC_v2_gene37209, Tp57577_TGAC_v2_gene12727, Tp57577_TGAC_v2_gene18733, Tp57577_TGAC_v2_gene4032, Tp57577_TGAC_v2_gene23685, Tp57577_TGAC_v2_gene10525, Tp57577_TGAC_v2_gene15103, Tp57577_TGAC_v2_gene40154, Tp57577_TGAC_v2_gene12752, Tp57577_TGAC_v2_gene19784, Tp57577_TGAC_v2_gene27746, Tp57577_TGAC_v2_gene436, Tp57577_TGAC_v2_gene24105, Tp57577_TGAC_v2_gene40564, Tp57577_TGAC_v2_gene33275, Tp57577_TGAC_v2_gene35178, Tp57577_TGAC_v2_gene23829, Tp57577_TGAC_v2_gene10661, Tp57577_TGAC_v2_gene33146, Tp57577_TGAC_v2_gene16573,
Tp57577_TGAC_v2_gene31278, Tp57577_TGAC_v2_gene27787, Tp57577_TGAC_v2_gene22236, Tp57577_TGAC_v2_gene10123, Tp57577_TGAC_v2_gene29820, Tp57577_TGAC_v2_gene11642, Tp57577_TGAC_v2_gene9134, Tp57577_TGAC_v2_gene1649, Tp57577_TGAC_v2_gene20818, Tp57577_TGAC_v2_gene11658, Tp57577_TGAC_v2_gene25882, Tp57577_TGAC_v2_gene37861, Tp57577_TGAC_v2_gene28936, Tp57577_TGAC_v2_gene6071, Tp57577_TGAC_v2_gene28276, Tp57577_TGAC_v2_gene38960, Tp57577_TGAC_v2_gene11846, Tp57577_TGAC_v2_gene18920, Tp57577_TGAC_v2_gene23412, Tp57577_TGAC_v2_gene5783, Tp57577_TGAC_v2_gene17608, Tp57577_TGAC_v2_gene12885, Tp57577_TGAC_v2_gene31027, Tp57577_TGAC_v2_gene21842, Tp57577_TGAC_v2_gene8245,
Tp57577_TGAC_v2_gene33651, Tp57577_TGAC_v2_gene36355, Tp57577_TGAC_v2_gene1196, Tp57577_TGAC_v2_gene20056, Tp57577_TGAC_v2_gene37321, Tp57577_TGAC_v2_gene16838, Tp57577_TGAC_v2_gene20203, Tp57577_TGAC_v2_gene23402, Tp57577_TGAC_v2_gene17917, Tp57577_TGAC_v2_gene12733, Tp57577_TGAC_v2_gene10664, Tp57577_TGAC_v2_gene23749, Tp57577_TGAC_v2_gene17133, Tp57577_TGAC_v2_gene23289, Tp57577_TGAC_v2_gene36890, Tp57577_TGAC_v2_gene33043, Tp57577_TGAC_v2_gene11498, Tp57577_TGAC_v2_gene8866, Tp57577_TGAC_v2_gene25863, Tp57577_TGAC_v2_gene16563, Tp57577_TGAC_v2_gene37951, Tp57577_TGAC_v2_gene30607, Tp57577_TGAC_v2_gene3066, Tp57577_TGAC_v2_gene27011, Tp57577_TGAC_v2_gene39475,
Tp57577_TGAC_v2_gene18057, Tp57577_TGAC_v2_gene24642, Tp57577_TGAC_v2_gene19670, Tp57577_TGAC_v2_gene39868, Tp57577_TGAC_v2_gene11168, Tp57577_TGAC_v2_gene7417, Tp57577_TGAC_v2_gene27659, Tp57577_TGAC_v2_gene30611, Tp57577_TGAC_v2_gene14522, Tp57577_TGAC_v2_gene15614, Tp57577_TGAC_v2_gene11222, Tp57577_TGAC_v2_gene7526, Tp57577_TGAC_v2_gene12615, Tp57577_TGAC_v2_gene40070, Tp57577_TGAC_v2_gene25708, Tp57577_TGAC_v2_gene14669, Tp57577_TGAC_v2_gene28249, Tp57577_TGAC_v2_gene13069, Tp57577_TGAC_v2_gene20356, Tp57577_TGAC_v2_gene31593, Tp57577_TGAC_v2_gene38255, Tp57577_TGAC_v2_gene23168, Tp57577_TGAC_v2_gene40188, Tp57577_TGAC_v2_gene4601, Tp57577_TGAC_v2_gene30759,
Tp57577_TGAC_v2_gene6095, Tp57577_TGAC_v2_gene40597, Tp57577_TGAC_v2_gene9371, Tp57577_TGAC_v2_gene18458, Tp57577_TGAC_v2_gene14087, Tp57577_TGAC_v2_gene8785, Tp57577_TGAC_v2_gene40868, Tp57577_TGAC_v2_gene5591, Tp57577_TGAC_v2_gene27567, Tp57577_TGAC_v2_gene36377, Tp57577_TGAC_v2_gene36552, Tp57577_TGAC_v2_gene29194, Tp57577_TGAC_v2_gene11471, Tp57577_TGAC_v2_gene1154, Tp57577_TGAC_v2_gene1075, Tp57577_TGAC_v2_gene14090, Tp57577_TGAC_v2_gene35064, Tp57577_TGAC_v2_gene7400, Tp57577_TGAC_v2_gene16069, Tp57577_TGAC_v2_gene2146, Tp57577_TGAC_v2_gene15899, Tp57577_TGAC_v2_gene38220, Tp57577_TGAC_v2_gene2675, Tp57577_TGAC_v2_gene7552, Tp57577_TGAC_v2_gene23621,
Tp57577_TGAC_v2_gene38560, Tp57577_TGAC_v2_gene33268, Tp57577_TGAC_v2_gene29364, Tp57577_TGAC_v2_gene12912, Tp57577_TGAC_v2_gene30589, Tp57577_TGAC_v2_gene29374, Tp57577_TGAC_v2_gene29995, Tp57577_TGAC_v2_gene39483, Tp57577_TGAC_v2_gene6076, Tp57577_TGAC_v2_gene28608, Tp57577_TGAC_v2_gene13876, Tp57577_TGAC_v2_gene17819, Tp57577_TGAC_v2_gene13614, Tp57577_TGAC_v2_gene12517, Tp57577_TGAC_v2_gene1396, Tp57577_TGAC_v2_gene23188, Tp57577_TGAC_v2_gene19859, Tp57577_TGAC_v2_gene35824, Tp57577_TGAC_v2_gene37090, Tp57577_TGAC_v2_gene3500, Tp57577_TGAC_v2_gene38110, Tp57577_TGAC_v2_gene28360, Tp57577_TGAC_v2_gene26668, Tp57577_TGAC_v2_gene25510, Tp57577_TGAC_v2_gene25312,
Tp57577_TGAC_v2_gene369, Tp57577_TGAC_v2_gene22018, Tp57577_TGAC_v2_gene21265, Tp57577_TGAC_v2_gene13579, Tp57577_TGAC_v2_gene19182, Tp57577_TGAC_v2_gene22520, Tp57577_TGAC_v2_gene25901, Tp57577_TGAC_v2_gene10033, Tp57577_TGAC_v2_gene34820, Tp57577_TGAC_v2_gene3767, Tp57577_TGAC_v2_gene13564, Tp57577_TGAC_v2_gene1932, Tp57577_TGAC_v2_gene32441, Tp57577_TGAC_v2_gene17163, Tp57577_TGAC_v2_gene17054, Tp57577_TGAC_v2_gene32497, Tp57577_TGAC_v2_gene7544, Tp57577_TGAC_v2_gene14632, Tp57577_TGAC_v2_gene11690, Tp57577_TGAC_v2_gene39714, Tp57577_TGAC_v2_gene33799, Tp57577_TGAC_v2_gene16252, Tp57577_TGAC_v2_gene22022, Tp57577_TGAC_v2_gene27097, Tp57577_TGAC_v2_gene32357,
Tp57577_TGAC_v2_gene39586, Tp57577_TGAC_v2_gene16070, Tp57577_TGAC_v2_gene27541, Tp57577_TGAC_v2_gene8711, Tp57577_TGAC_v2_gene18344, Tp57577_TGAC_v2_gene37050, Tp57577_TGAC_v2_gene31469, Tp57577_TGAC_v2_gene13724, Tp57577_TGAC_v2_gene2381, Tp57577_TGAC_v2_gene25026, Tp57577_TGAC_v2_gene35587, Tp57577_TGAC_v2_gene33603, Tp57577_TGAC_v2_gene34471, Tp57577_TGAC_v2_gene984, Tp57577_TGAC_v2_gene20281, Tp57577_TGAC_v2_gene36716, Tp57577_TGAC_v2_gene2197, Tp57577_TGAC_v2_gene8792, Tp57577_TGAC_v2_gene33273, Tp57577_TGAC_v2_gene8156, Tp57577_TGAC_v2_gene13320, Tp57577_TGAC_v2_gene23171, Tp57577_TGAC_v2_gene2252, Tp57577_TGAC_v2_gene26552, Tp57577_TGAC_v2_gene21162,
Tp57577_TGAC_v2_gene12207, Tp57577_TGAC_v2_gene8509, Tp57577_TGAC_v2_gene19010, Tp57577_TGAC_v2_gene6947, Tp57577_TGAC_v2_gene15362, Tp57577_TGAC_v2_gene35931, Tp57577_TGAC_v2_gene5450, Tp57577_TGAC_v2_gene39730, Tp57577_TGAC_v2_gene33945, Tp57577_TGAC_v2_gene21166, Tp57577_TGAC_v2_gene20699, Tp57577_TGAC_v2_gene24248, Tp57577_TGAC_v2_gene3284, Tp57577_TGAC_v2_gene21626, Tp57577_TGAC_v2_gene1727, Tp57577_TGAC_v2_gene1144, Tp57577_TGAC_v2_gene27886, Tp57577_TGAC_v2_gene2752, Tp57577_TGAC_v2_gene9600, Tp57577_TGAC_v2_gene19151, Tp57577_TGAC_v2_gene39810, Tp57577_TGAC_v2_gene22970, Tp57577_TGAC_v2_gene38272, Tp57577_TGAC_v2_gene39411, Tp57577_TGAC_v2_gene179,
Tp57577_TGAC_v2_gene22820, Tp57577_TGAC_v2_gene21335, Tp57577_TGAC_v2_gene31271, Tp57577_TGAC_v2_gene24210, Tp57577_TGAC_v2_gene575, Tp57577_TGAC_v2_gene39784, Tp57577_TGAC_v2_gene34995, Tp57577_TGAC_v2_gene170, Tp57577_TGAC_v2_gene37020, Tp57577_TGAC_v2_gene28345, Tp57577_TGAC_v2_gene37450, Tp57577_TGAC_v2_gene3884, Tp57577_TGAC_v2_gene28150, Tp57577_TGAC_v2_gene6000, Tp57577_TGAC_v2_gene40263, Tp57577_TGAC_v2_gene12235, Tp57577_TGAC_v2_gene7642, Tp57577_TGAC_v2_gene14361, Tp57577_TGAC_v2_gene10175, Tp57577_TGAC_v2_gene10116, Tp57577_TGAC_v2_gene5210, Tp57577_TGAC_v2_gene37553, Tp57577_TGAC_v2_gene34493, Tp57577_TGAC_v2_gene6659, Tp57577_TGAC_v2_gene28773,
Tp57577_TGAC_v2_gene25713, Tp57577_TGAC_v2_gene17751, Tp57577_TGAC_v2_gene27343, Tp57577_TGAC_v2_gene19316, Tp57577_TGAC_v2_gene23933, Tp57577_TGAC_v2_gene35083, Tp57577_TGAC_v2_gene32755, Tp57577_TGAC_v2_gene28903, Tp57577_TGAC_v2_gene16801, Tp57577_TGAC_v2_gene28268, Tp57577_TGAC_v2_gene9173, Tp57577_TGAC_v2_gene40004, Tp57577_TGAC_v2_gene1442, Tp57577_TGAC_v2_gene37500, Tp57577_TGAC_v2_gene30787, Tp57577_TGAC_v2_gene24742, Tp57577_TGAC_v2_gene11801, Tp57577_TGAC_v2_gene12820, Tp57577_TGAC_v2_gene12871, Tp57577_TGAC_v2_gene5462, Tp57577_TGAC_v2_gene22297, Tp57577_TGAC_v2_gene33708, Tp57577_TGAC_v2_gene2796, Tp57577_TGAC_v2_gene24188, Tp57577_TGAC_v2_gene14426,
Tp57577_TGAC_v2_gene30894, Tp57577_TGAC_v2_gene11484, Tp57577_TGAC_v2_gene22980, Tp57577_TGAC_v2_gene12242, Tp57577_TGAC_v2_gene22465, Tp57577_TGAC_v2_gene28984, Tp57577_TGAC_v2_gene22877, Tp57577_TGAC_v2_gene17427, Tp57577_TGAC_v2_gene7841, Tp57577_TGAC_v2_gene13341, Tp57577_TGAC_v2_gene5034, Tp57577_TGAC_v2_gene3050, Tp57577_TGAC_v2_gene33136, Tp57577_TGAC_v2_gene36595, Tp57577_TGAC_v2_gene17975, Tp57577_TGAC_v2_gene11770, Tp57577_TGAC_v2_gene7286, Tp57577_TGAC_v2_gene416, Tp57577_TGAC_v2_gene29607, Tp57577_TGAC_v2_gene617, Tp57577_TGAC_v2_gene27107, Tp57577_TGAC_v2_gene7767, Tp57577_TGAC_v2_gene21169, Tp57577_TGAC_v2_gene38367, Tp57577_TGAC_v2_gene25404,
Tp57577_TGAC_v2_gene20889, Tp57577_TGAC_v2_gene4998, Tp57577_TGAC_v2_gene39478, Tp57577_TGAC_v2_gene37079, Tp57577_TGAC_v2_gene23668, Tp57577_TGAC_v2_gene21889, Tp57577_TGAC_v2_gene22502, Tp57577_TGAC_v2_gene38944, Tp57577_TGAC_v2_gene35377, Tp57577_TGAC_v2_gene33692, Tp57577_TGAC_v2_gene30306, Tp57577_TGAC_v2_gene39077, Tp57577_TGAC_v2_gene5550, Tp57577_TGAC_v2_gene19118, Tp57577_TGAC_v2_gene4056, Tp57577_TGAC_v2_gene19141, Tp57577_TGAC_v2_gene20916, Tp57577_TGAC_v2_gene1561, Tp57577_TGAC_v2_gene34049, Tp57577_TGAC_v2_gene27906, Tp57577_TGAC_v2_gene30175, Tp57577_TGAC_v2_gene24968, Tp57577_TGAC_v2_gene5352, Tp57577_TGAC_v2_gene5626, Tp57577_TGAC_v2_gene6642,
Tp57577_TGAC_v2_gene19089, Tp57577_TGAC_v2_gene577, Tp57577_TGAC_v2_gene21631, Tp57577_TGAC_v2_gene21038, Tp57577_TGAC_v2_gene40226, Tp57577_TGAC_v2_gene10883, Tp57577_TGAC_v2_gene23093, Tp57577_TGAC_v2_gene17108, Tp57577_TGAC_v2_gene30237, Tp57577_TGAC_v2_gene18137, Tp57577_TGAC_v2_gene24364, Tp57577_TGAC_v2_gene39721, Tp57577_TGAC_v2_gene36758, Tp57577_TGAC_v2_gene13736, Tp57577_TGAC_v2_gene28332, Tp57577_TGAC_v2_gene14646, Tp57577_TGAC_v2_gene20567, Tp57577_TGAC_v2_gene30178, Tp57577_TGAC_v2_gene1876, Tp57577_TGAC_v2_gene33447, Tp57577_TGAC_v2_gene32879, Tp57577_TGAC_v2_gene36846, Tp57577_TGAC_v2_gene6851, Tp57577_TGAC_v2_gene34667, Tp57577_TGAC_v2_gene28451,
Tp57577_TGAC_v2_gene26699, Tp57577_TGAC_v2_gene29134, Tp57577_TGAC_v2_gene32, Tp57577_TGAC_v2_gene7655, Tp57577_TGAC_v2_gene5165, Tp57577_TGAC_v2_gene2555, Tp57577_TGAC_v2_gene2554, Tp57577_TGAC_v2_gene38321, Tp57577_TGAC_v2_gene16078, Tp57577_TGAC_v2_gene23879, Tp57577_TGAC_v2_gene40094, Tp57577_TGAC_v2_gene30688, Tp57577_TGAC_v2_gene533, Tp57577_TGAC_v2_gene2502, Tp57577_TGAC_v2_gene7238, Tp57577_TGAC_v2_gene1412, Tp57577_TGAC_v2_gene2611, Tp57577_TGAC_v2_gene23405, Tp57577_TGAC_v2_gene27177, Tp57577_TGAC_v2_gene2922, Tp57577_TGAC_v2_gene8613, Tp57577_TGAC_v2_gene11874, Tp57577_TGAC_v2_gene26030, Tp57577_TGAC_v2_gene622, Tp57577_TGAC_v2_gene14252,
Tp57577_TGAC_v2_gene21887, Tp57577_TGAC_v2_gene21043, Tp57577_TGAC_v2_gene33028, Tp57577_TGAC_v2_gene4996, Tp57577_TGAC_v2_gene37394, Tp57577_TGAC_v2_gene23646, Tp57577_TGAC_v2_gene1849, Tp57577_TGAC_v2_gene24479, Tp57577_TGAC_v2_gene29370, Tp57577_TGAC_v2_gene750, Tp57577_TGAC_v2_gene23421, Tp57577_TGAC_v2_gene39054, Tp57577_TGAC_v2_gene35304, Tp57577_TGAC_v2_gene21898, Tp57577_TGAC_v2_gene24455, Tp57577_TGAC_v2_gene27750, Tp57577_TGAC_v2_gene17037, Tp57577_TGAC_v2_gene576, Tp57577_TGAC_v2_gene16221, Tp57577_TGAC_v2_gene21538, Tp57577_TGAC_v2_gene4705, Tp57577_TGAC_v2_gene18230, Tp57577_TGAC_v2_gene19806, Tp57577_TGAC_v2_gene36393, Tp57577_TGAC_v2_gene15104,
Tp57577_TGAC_v2_gene35817, Tp57577_TGAC_v2_gene31125, Tp57577_TGAC_v2_gene5061, Tp57577_TGAC_v2_gene15542, Tp57577_TGAC_v2_gene21462, Tp57577_TGAC_v2_gene5401, Tp57577_TGAC_v2_gene35660, Tp57577_TGAC_v2_gene14430, Tp57577_TGAC_v2_gene18530, Tp57577_TGAC_v2_gene16238, Tp57577_TGAC_v2_gene17814, Tp57577_TGAC_v2_gene36586, Tp57577_TGAC_v2_gene23715, Tp57577_TGAC_v2_gene1766, Tp57577_TGAC_v2_gene35271, Tp57577_TGAC_v2_gene24417, Tp57577_TGAC_v2_gene11382, Tp57577_TGAC_v2_gene40825, Tp57577_TGAC_v2_gene9426, Tp57577_TGAC_v2_gene21294, Tp57577_TGAC_v2_gene18640, Tp57577_TGAC_v2_gene22686, Tp57577_TGAC_v2_gene17932, Tp57577_TGAC_v2_gene29122, Tp57577_TGAC_v2_gene25573,
Tp57577_TGAC_v2_gene21603, Tp57577_TGAC_v2_gene25877, Tp57577_TGAC_v2_gene14082, Tp57577_TGAC_v2_gene11927, Tp57577_TGAC_v2_gene21345, Tp57577_TGAC_v2_gene19488, Tp57577_TGAC_v2_gene30274, Tp57577_TGAC_v2_gene21834, Tp57577_TGAC_v2_gene19287, Tp57577_TGAC_v2_gene11868, Tp57577_TGAC_v2_gene12546, Tp57577_TGAC_v2_gene9028, Tp57577_TGAC_v2_gene17439, Tp57577_TGAC_v2_gene29270, Tp57577_TGAC_v2_gene33105, Tp57577_TGAC_v2_gene7171, Tp57577_TGAC_v2_gene24496, Tp57577_TGAC_v2_gene15720, Tp57577_TGAC_v2_gene32255, Tp57577_TGAC_v2_gene20817, Tp57577_TGAC_v2_gene39289, Tp57577_TGAC_v2_gene4820, Tp57577_TGAC_v2_gene6213, Tp57577_TGAC_v2_gene9384, Tp57577_TGAC_v2_gene24235,
Tp57577_TGAC_v2_gene11225, Tp57577_TGAC_v2_gene36766, Tp57577_TGAC_v2_gene25759, Tp57577_TGAC_v2_gene35173, Tp57577_TGAC_v2_gene31130, Tp57577_TGAC_v2_gene3183, Tp57577_TGAC_v2_gene1829, Tp57577_TGAC_v2_gene26996, Tp57577_TGAC_v2_gene29203, Tp57577_TGAC_v2_gene32496, Tp57577_TGAC_v2_gene21461, Tp57577_TGAC_v2_gene33340, Tp57577_TGAC_v2_gene8952, Tp57577_TGAC_v2_gene22713, Tp57577_TGAC_v2_gene307, Tp57577_TGAC_v2_gene8175, Tp57577_TGAC_v2_gene32808, Tp57577_TGAC_v2_gene9159, Tp57577_TGAC_v2_gene21624, Tp57577_TGAC_v2_gene6892, Tp57577_TGAC_v2_gene37802, Tp57577_TGAC_v2_gene910, Tp57577_TGAC_v2_gene13131, Tp57577_TGAC_v2_gene23068, Tp57577_TGAC_v2_gene36740,
Tp57577_TGAC_v2_gene37695, Tp57577_TGAC_v2_gene31485, Tp57577_TGAC_v2_gene4975, Tp57577_TGAC_v2_gene34783, Tp57577_TGAC_v2_gene21940, Tp57577_TGAC_v2_gene27674, Tp57577_TGAC_v2_gene23853, Tp57577_TGAC_v2_gene31874, Tp57577_TGAC_v2_gene24079, Tp57577_TGAC_v2_gene34126, Tp57577_TGAC_v2_gene3845, Tp57577_TGAC_v2_gene27469, Tp57577_TGAC_v2_gene38276, Tp57577_TGAC_v2_gene25339, Tp57577_TGAC_v2_gene8397, Tp57577_TGAC_v2_gene59, Tp57577_TGAC_v2_gene5854, Tp57577_TGAC_v2_gene17257, Tp57577_TGAC_v2_gene29404, Tp57577_TGAC_v2_gene1815, Tp57577_TGAC_v2_gene20534, Tp57577_TGAC_v2_gene5916, Tp57577_TGAC_v2_gene4287, Tp57577_TGAC_v2_gene32334, Tp57577_TGAC_v2_gene32871,
Tp57577_TGAC_v2_gene21093, Tp57577_TGAC_v2_gene8670, Tp57577_TGAC_v2_gene1138, Tp57577_TGAC_v2_gene40814, Tp57577_TGAC_v2_gene33698, Tp57577_TGAC_v2_gene16544, Tp57577_TGAC_v2_gene18804, Tp57577_TGAC_v2_gene2761, Tp57577_TGAC_v2_gene3724, Tp57577_TGAC_v2_gene6757, Tp57577_TGAC_v2_gene10696, Tp57577_TGAC_v2_gene32260, Tp57577_TGAC_v2_gene32684, Tp57577_TGAC_v2_gene19546, Tp57577_TGAC_v2_gene1532, Tp57577_TGAC_v2_gene3248, Tp57577_TGAC_v2_gene20704, Tp57577_TGAC_v2_gene28247, Tp57577_TGAC_v2_gene15751, Tp57577_TGAC_v2_gene9055, Tp57577_TGAC_v2_gene18689, Tp57577_TGAC_v2_gene37721, Tp57577_TGAC_v2_gene28534, Tp57577_TGAC_v2_gene39456, Tp57577_TGAC_v2_gene29527,
Tp57577_TGAC_v2_gene37989, Tp57577_TGAC_v2_gene16559, Tp57577_TGAC_v2_gene18675, Tp57577_TGAC_v2_gene5133, Tp57577_TGAC_v2_gene31824, Tp57577_TGAC_v2_gene39739, Tp57577_TGAC_v2_gene35740, Tp57577_TGAC_v2_gene10364, Tp57577_TGAC_v2_gene1339, Tp57577_TGAC_v2_gene2779, Tp57577_TGAC_v2_gene22875, Tp57577_TGAC_v2_gene7887, Tp57577_TGAC_v2_gene9512, Tp57577_TGAC_v2_gene4504, Tp57577_TGAC_v2_gene28573, Tp57577_TGAC_v2_gene30801, Tp57577_TGAC_v2_gene18548, Tp57577_TGAC_v2_gene18916, Tp57577_TGAC_v2_gene4264, Tp57577_TGAC_v2_gene31124, Tp57577_TGAC_v2_gene28279, Tp57577_TGAC_v2_gene29966, Tp57577_TGAC_v2_gene19848, Tp57577_TGAC_v2_gene34709, Tp57577_TGAC_v2_gene2914,
Tp57577_TGAC_v2_gene14888, Tp57577_TGAC_v2_gene16381, Tp57577_TGAC_v2_gene32492, Tp57577_TGAC_v2_gene25048, Tp57577_TGAC_v2_gene11369, Tp57577_TGAC_v2_gene39107, Tp57577_TGAC_v2_gene16022, Tp57577_TGAC_v2_gene3046, Tp57577_TGAC_v2_gene9346, Tp57577_TGAC_v2_gene24087, Tp57577_TGAC_v2_gene26806, Tp57577_TGAC_v2_gene25037, Tp57577_TGAC_v2_gene16037, Tp57577_TGAC_v2_gene20637, Tp57577_TGAC_v2_gene38307, Tp57577_TGAC_v2_gene13203, Tp57577_TGAC_v2_gene18859, Tp57577_TGAC_v2_gene25603, Tp57577_TGAC_v2_gene8096, Tp57577_TGAC_v2_gene19059, Tp57577_TGAC_v2_gene27952, Tp57577_TGAC_v2_gene10264, Tp57577_TGAC_v2_gene4169, Tp57577_TGAC_v2_gene800, Tp57577_TGAC_v2_gene16263,
Tp57577_TGAC_v2_gene4653, Tp57577_TGAC_v2_gene20846, Tp57577_TGAC_v2_gene6799, Tp57577_TGAC_v2_gene25921, Tp57577_TGAC_v2_gene39722, Tp57577_TGAC_v2_gene35879, Tp57577_TGAC_v2_gene32022, Tp57577_TGAC_v2_gene13917, Tp57577_TGAC_v2_gene23477, Tp57577_TGAC_v2_gene28102, Tp57577_TGAC_v2_gene542, Tp57577_TGAC_v2_gene21893, Tp57577_TGAC_v2_gene22436, Tp57577_TGAC_v2_gene32888, Tp57577_TGAC_v2_gene21731, Tp57577_TGAC_v2_gene343, Tp57577_TGAC_v2_gene7223, Tp57577_TGAC_v2_gene21385, Tp57577_TGAC_v2_gene14233, Tp57577_TGAC_v2_gene4088, Tp57577_TGAC_v2_gene9911, Tp57577_TGAC_v2_gene30509, Tp57577_TGAC_v2_gene19228, Tp57577_TGAC_v2_gene6638, Tp57577_TGAC_v2_gene9223,
Tp57577_TGAC_v2_gene28264, Tp57577_TGAC_v2_gene7912, Tp57577_TGAC_v2_gene24688, Tp57577_TGAC_v2_gene21706
